A KEGG organism pathway
Organism: Apaloderma vittatum (bar-tailed trogon) (Eukaryotes > Animals > Birds > other Telluraves)
Projected from a reference pathway through KEGG orthologs, so not all of it need apply to this organism.
Only part of this genome's gene assignments is listed here.

Interactions and regulation (reference wiring, genes placed by orthology)
  Key: -> activation, -| inhibition, => induced expression, =| repressed expression, --- binding, -+- dissociation, ..> indirect effect, -/- lost interaction, ... state change.
  LAMB4 group (LAMB4, LAMA5, LAMA3, LAMA4, LAMB1, LAMC1, LAMC2, 104278055 [LAMC3], 104270630 [LAMA1_2]) -> ITGB1
  VCAM1 -> ITGB1
  FN1 -> ITGB1
  FN1 -> the complex of ITGAV + ITGB1
  COL1A2 group (COL1A2, COL4A2, COL4A1, COL4A4, COL4A3, COL6A2, COL6A1, COL6A3, COL9A3, 104275688 [COL4A]) -> the complex of ITGB1 + 104267846 [ITGA1]
  LAMB4 group -> the complex of ITGB1 + 104267846 [ITGA1]
  COL1A2 group -> the complex of ITGA2 + ITGB1
  LAMB4 group -> the complex of ITGA2 + ITGB1
  CHAD -> the complex of ITGA2 + ITGB1
  THBS4 group (THBS4, THBS2, COMP, THBS1) -> ITGB1
  LAMB4 group -> the complex of ITGB1 + ITGA6
  SPP1 -> ITGB1
  TNN/TNC/104273229 [TN] -> ITGB1
  VCAM1 -> the complex of ITGB1 + ITGA4
  FGA/FGB/FGG -> ITGB2
  FN1 -> the complex of ITGA8 + ITGB1
  104273857 [VTN] -> the complex of ITGA8 + ITGB1
  TNN/TNC/104273229 [TN] -> the complex of ITGA8 + ITGB1
  FBN1 -> ITGB1
  SPP1 -> ITGB1
  THBS4 group -> ITGB1
  SPP1 -> the complex of ITGAV + ITGB1
  104273857 [VTN] -> the complex of ITGAV + ITGB1
  104273857 [VTN] -> the complex of ITGAV + ITGB3
  FN1 -> the complex of ITGAV + ITGB3
  VWF -> the complex of ITGAV + ITGB3
  SPP1 -> the complex of ITGAV + ITGB3
  COL1A2 group -> ITGB1
  COL1A2 group -> the complex of ITGA11 + ITGB1
  LAMB4 group -> ITGB1
  LAMB4 group -> the complex of ITGA6 + ITGB4
  FN1 -> ITGA4
  FN1 -> the complex of ITGB1 + ITGA4
  SPP1 -> the complex of ITGB1 + ITGA4
  THBS4 group -> the complex of ITGB1 + ITGA4
  VCAM1 -> ITGA4
  FGA/FGB/FGG -> ITGB2
  VCAM1 -> ITGB2
  FGA/FGB/FGG -> ITGB2
  the complex of NPNT/104275511 [NPNT] + FREM1 + FRAS1 -> the complex of ITGA8 + ITGB1
  FN1 -> ITGB3
  VWF -> ITGB3
  THBS4 group -> ITGB3
  FGA/FGB/FGG -> ITGB3
  THBS4 group -> the complex of ITGAV + ITGB3
  104273857 [VTN] -> ITGAV
  104273540 [IBSP] -> ITGAV
  SPP1 -> ITGAV
  FGA/FGB/FGG -> the complex of ITGAV + ITGB3
  SPP1 -> ITGA4
  FN1 -> ITGB2
  104273857 [VTN] -> ITGB3
  FN1 -> the complex of ITGB6 + ITGAV
  TNN/TNC/104273229 [TN] -> the complex of ITGB6 + ITGAV
  FN1 -> the complex of ITGB8 + ITGAV
  CHAD group (CHAD, COL1A2, COL4A2, COL4A1, COL4A4, COL4A3, COL6A2, COL6A1, COL6A3, COL9A3, THBS4, THBS2, COMP, FREM1, FBN1, FGA, FGB, FGG, LAMB4, FN1, NPNT, TNN, TNC, LAMA5, LAMA3, LAMA4, LAMB1, LAMC1, LAMC2, SPP1, THBS1, VCAM1, VWF, FRAS1, 104278055 [LAMC3], 104275688 [COL4A], 104275511 [NPNT], 104270630 [LAMA1_2], 104273229 [TN], 104273540 [IBSP], 104273857 [VTN]) -> the complex of ITGB1 group (ITGB1, ITGB2, ITGB3, ITGB4, ITGB6, ITGB8) + ITGA11 group (ITGA11, ITGA6, ITGA2, ITGA4, ITGAV, ITGA8, 104267846 [ITGA1], 104275094 [ITGAE])
  the complex of ITGB1 group + ITGA11 group -> 104271065 [FLNB]; 104274285 [TLN]/104274854 [TLN]; VCL; PXN; 104270419 [ACTN1_4]; FERMT2/FERMT1; the complex of PARVG/PARVA/104273584 [PARV] + LIMS2/104271478 [LIMS1_2]; 104274812 [SRC]
  PXN -> 104268866 [ACTB_G1]/104269571 [ACTB_G1]
  VCL -> 104268866 [ACTB_G1]/104269571 [ACTB_G1]
  104274285 [TLN]/104274854 [TLN] -> 104268866 [ACTB_G1]/104269571 [ACTB_G1]
  104271065 [FLNB] -> 104268866 [ACTB_G1]/104269571 [ACTB_G1]
  the complex of PARVG/PARVA/104273584 [PARV] + LIMS2/104271478 [LIMS1_2] -> 104268866 [ACTB_G1]/104269571 [ACTB_G1]; ARHGEF6
  ARHGEF6 -> RAC2/104269434 [RAC1]/104269613 [RAC3]; CDC42
  CDC42 -> 104268866 [ACTB_G1]/104269571 [ACTB_G1] (indirect effect)
  RAC2/104269434 [RAC1]/104269613 [RAC3] -> 104268866 [ACTB_G1]/104269571 [ACTB_G1] (indirect effect)
  104270419 [ACTN1_4] -> 104268866 [ACTB_G1]/104269571 [ACTB_G1]
  104274812 [SRC] -> PIK3R1 group (PIK3R1, PIK3R3, PIK3CA, PIK3CB, PIK3CD, 104273204 [PIK3R1_2_3])
  PIK3R1 group -> 104279847 [AKT]/104281165 [AKT] (indirect effect)
  104279847 [AKT]/104281165 [AKT] -> MTOR (phosphorylation)
  GSK3B -| CTNNB1 (phosphorylation)
  CTNNB1 -> CCND1/CCND2/CCND3 (indirect effect)
  EGF group (EGF, VEGFC, VEGFD, HGF, IGF1, PDGFA, PDGFB, PGF, PDGFC, PDGFD, VEGFA) -> EGFR group (EGFR, FLT4, IGF1R, KDR, MET, PDGFRA, PDGFRB, 104273441 [FLT1], 104280341 [FLT1])
  EGFR group --- NCK2
  NCK2 --- LIMS2/104271478 [LIMS1_2]

Genes
  PIK3CA (104273350): phosphatidylinositol-4,5-bisphosphate 3-kinase catalytic subunit alpha/beta/delta [K00922; EC 2.7.1.153]
  PIK3CB (104276961): phosphatidylinositol-4,5-bisphosphate 3-kinase catalytic subunit alpha/beta/delta [K00922; EC 2.7.1.153]
  PIK3CD (104281480): phosphatidylinositol-4,5-bisphosphate 3-kinase catalytic subunit alpha/beta/delta [K00922; EC 2.7.1.153]
  CTNNB1 (104273151): catenin beta 1 [K02105]
  PIK3R1 (104271453): phosphoinositide-3-kinase regulatory subunit alpha/beta/delta [K02649]
  104273204: phosphoinositide-3-kinase regulatory subunit alpha/beta/delta [K02649]
  PIK3R3 (104277649): phosphoinositide-3-kinase regulatory subunit alpha/beta/delta [K02649]
  GSK3B (104270273): glycogen synthase kinase 3 beta [K03083; EC 2.7.11.26]
  VWF (104273953): von Willebrand factor [K03900]
  FGA (104276045): fibrinogen alpha chain [K03903]
  FGB (104276044): fibrinogen beta chain [K03904]
  FGG (104270426): fibrinogen gamma chain [K03905]
  EGF (104274119): pro-epidermal growth factor [K04357]
  PDGFA (104269103): platelet-derived growth factor subunit A [K04359]
  EGFR (104276524): LOW QUALITY PROTEIN: epidermal growth factor receptor [K04361; EC 2.7.10.1]
  PDGFRA (104273942): platelet-derived growth factor receptor alpha [K04363; EC 2.7.10.1]
  104269434: ras-related C3 botulinum toxin substrate 1-like [K04392]
  CDC42 (104273286): cell division control protein 42 homolog isoform X1 [K04393]
  104279847: RAC-alpha serine/threonine-protein kinase [K04456; EC 2.7.11.1]
  104281165: RAC-gamma serine/threonine-protein kinase isoform X1 [K04456; EC 2.7.11.1]
  CCND1 (104269354): G1/S-specific cyclin-D1 [K04503]
  THBS4 (104271270): thrombospondin-4 [K04659]
  THBS2 (104276600): thrombospondin-2 [K04659]
  COMP (104277127): cartilage oligomeric matrix protein [K04659]
  IGF1R (104273657): insulin-like growth factor 1 receptor [K05087; EC 2.7.10.1]
  PDGFRB (104276794): platelet-derived growth factor receptor beta [K05089; EC 2.7.10.1]
  104273441: vascular endothelial growth factor receptor kdr-like [K05096; EC 2.7.10.1]
  104280341: vascular endothelial growth factor receptor 1 [K05096; EC 2.7.10.1]
  FLT4 (104279041): LOW QUALITY PROTEIN: vascular endothelial growth factor receptor 3 [K05097; EC 2.7.10.1]
  KDR (104278517): vascular endothelial growth factor receptor 2 [K05098; EC 2.7.10.1]
  MET (104271276): hepatocyte growth factor receptor [K05099; EC 2.7.10.1]
  VEGFA (104277471): vascular endothelial growth factor A [K05448]
  VEGFC (104271649): vascular endothelial growth factor C [K05449]
  VEGFD (104276536): vascular endothelial growth factor D [K05449]
  PDGFC (104279482): platelet-derived growth factor C [K05450]
  PDGFD (104279528): platelet-derived growth factor D [K05450]
  IGF1 (104277162): insulin-like growth factor I [K05459]
  HGF (104271212): hepatocyte growth factor [K05460]
  LAMC1 (104280404): laminin, gamma 1 [K05635]
  LAMB1 (104276926): laminin, beta 1 [K05636]
  104270630: laminin, alpha 1/2 [K05637]
  104268866: actin, cytoplasmic 1 isoform X1 [K05692]
  104269571: actin, cytoplasmic type 5 isoform X1 [K05692]
  104270419: alpha-actinin-1 isoform X1 [K05699]
  VCL (104279731): vinculin [K05700]
  104274812: tyrosine-protein kinase Src [K05704; EC 2.7.10.2]
  FN1 (104276952): LOW QUALITY PROTEIN: fibronectin [K05717]
  ITGB1 (104277166): integrin beta-1 [K05719]
  ARHGEF6 (104276932): Rho guanine nucleotide exchange factor 6 [K05729]
  PXN (104279323): paxillin [K05760]
  COL1A2 (104267659): collagen type I alpha [K06236]
  COL4A2 (104271216): collagen alpha-2(IV) chain [K06237]
  COL4A1 (104275267): collagen alpha-1(IV) chain [K06237]
  104275688: collagen alpha-6(IV) chain-like [K06237]
  COL4A4 (104278702): collagen alpha-4(IV) chain [K06237]
  COL4A3 (104279218): collagen alpha-3(IV) chain [K06237]
  COL6A2 (104277214): LOW QUALITY PROTEIN: collagen alpha-2(VI) chain [K06238]
  COL6A1 (104277215): collagen alpha-1(VI) chain [K06238]
  COL6A3 (104278177): collagen alpha-3(VI) chain [K06238]
  LAMA5 (104273381): laminin, alpha 3/5 [K06240]
  LAMA3 (104277882): laminin, alpha 3/5 [K06240]
  LAMA4 (104267799): laminin, alpha 4 [K06241]
  LAMB4 (104270520): laminin, beta 4 [K06245]
  LAMC2 (104276977): laminin, gamma 2 [K06246]
  104278055: laminin, gamma 3 [K06247]
  CHAD (104268991): chondroadherin [K06248]
  SPP1 (104273333): secreted phosphoprotein 1 [K06250]
  104273857: vitronectin-like [K06251]
  104273229: tenascin [K06252]
  TNN (104276545): tenascin [K06252]
  TNC (104276829): tenascin [K06252]
  104273540: integrin binding sialoprotein [K06253]
  104274285: LOW QUALITY PROTEIN: talin-2-like [K06271]
  104274854: LOW QUALITY PROTEIN: talin-1-like [K06271]
  104273584: beta-parvin-like [K06275]
  PARVG (104276264): gamma-parvin [K06275]
  PARVA (104280806): alpha-parvin [K06275]
  ITGB2 (104275880): integrin beta-2 [K06464]
  104267846: integrin alpha-1-like [K06480]
  ITGA2 (104279512): integrin alpha-2 [K06481]
  ITGA4 (104276127): integrin alpha-4 [K06483]
  ITGA6 (104267540): integrin alpha-6 [K06485]
  ITGAV (104273013): integrin alpha-V [K06487]
  ITGB3 (104277723): integrin beta-3 [K06493]
  104275094: integrin alpha-E-like [K06524]
  ITGB4 (104272069): LOW QUALITY PROTEIN: integrin beta-4 [K06525]
  VCAM1 (104269112): vascular cell adhesion protein 1 [K06527]
  ITGA8 (104271746): integrin alpha 8 [K06584]
  ITGA11 (104274366): integrin alpha 11 [K06587]
  ITGB6 (104279454): integrin beta-6 [K06589]
  ITGB8 (104280904): integrin beta-8 [K06591]
  NPNT (104273052): nephronectin [K06824]
  104275511: nephronectin [K06824]
  FBN1 (104272314): fibrillin 1 [K06825]
  MTOR (104271727): serine/threonine-protein kinase mTOR [K07203; EC 2.7.11.1]
  RAC2 (104272744): ras-related C3 botulinum toxin substrate 2 [K07860]
  104269613: ras-related C3 botulinum toxin substrate 3 [K07861]
  COL9A3 (104275253): collagen type IX alpha [K08131]
  CCND2 (104275342): G1/S-specific cyclin-D2 [K10151]
  CCND3 (104281273): G1/S-specific cyclin-D3 [K10152]
  THBS1 (104275457): thrombospondin 1 [K16857]
  PGF (104280187): placenta growth factor [K16859]
  FERMT1 (104278079): kindlin 1 [K17082]
  FERMT2 (104271281): kindlin 2 [K17083]
  PDGFB (104281023): platelet-derived growth factor subunit B [K17386]
  NCK2 (104276574): NCK adaptor protein 2 [K19862]
  104271478: LIM and senescent cell antigen-like-containing domain protein 1/2 [K23354]
  LIMS2 (104279088): LIM and senescent cell antigen-like-containing domain protein 1/2 [K23354]
  FRAS1 (104273429): extracelluar matrix protein FRAS1 [K23379]
  FREM1 (104274986): FRAS1-related extracelluar matrix protein 1/2 [K23380]
  104271065: filamin-B [K27392]

Name of this pathway: Integrin signaling - Apaloderma vittatum (bar-tailed trogon)
KEGG pathway avit04518
